Pyrimidine metabolism - Macrococcus bovicus
KEGG pathway mboc00240
Organism: Macrococcus bovicus (Prokaryotes > Bacteria > Bacilli > Macrococcus)
Genes are placed on KEGG's reference pathway by orthology. The organism may not use every step.
Only part of this genome's gene assignments is listed here.
Class: Metabolism > Nucleotide metabolism

Deoxyribonucleotide biosynthesis, ADP/GDP/CDP/UDP => dATP/dGTP/dCTP/dUTP (module M00053, complete in this genome):
(1) ADP => dADP. dADP + Thioredoxin disulfide + H2O <=> Thioredoxin + ADP (R02017, EC 1.17.4.1). Catalysed by ribonucleoside-diphosphate reductase alpha chain: nrdE (QSV55_03010); ribonucleoside-diphosphate reductase beta chain: nrdF (QSV55_03015).
(2) dADP => dATP. ATP + dADP <=> ADP + dATP (R01137, EC 2.7.4.6). Catalysed by nucleoside-diphosphate kinase: ndk (QSV55_06080).
(3) New starting compound: GDP => dGDP. dGDP + Thioredoxin disulfide + H2O <=> GDP + Thioredoxin (R02019, EC 1.17.4.1). Catalysed by ribonucleoside-diphosphate reductase alpha chain: nrdE; ribonucleoside-diphosphate reductase beta chain: nrdF.
(4) dGDP => dGTP. ATP + dGDP <=> ADP + dGTP (R01857, EC 2.7.4.6). Catalysed by nucleoside-diphosphate kinase: ndk.
(5) New starting compound: CDP => dCDP. dCDP + Thioredoxin disulfide + H2O <=> Thioredoxin + CDP (R02024, EC 1.17.4.1). Catalysed by ribonucleoside-diphosphate reductase alpha chain: nrdE; ribonucleoside-diphosphate reductase beta chain: nrdF.
(6) dCDP <=> dCTP. ATP + dCDP <=> ADP + dCTP (R02326, EC 2.7.4.6). Catalysed by nucleoside-diphosphate kinase: ndk.
(7) New starting compound: UDP => dUDP. dUDP + Thioredoxin disulfide + H2O <=> Thioredoxin + UDP (R02018, EC 1.17.4.1). Catalysed by ribonucleoside-diphosphate reductase alpha chain: nrdE; ribonucleoside-diphosphate reductase beta chain: nrdF.
(8) dUDP <=> dUTP. ATP + dUDP <=> ADP + dUTP (R02331, EC 2.7.4.6). Catalysed by nucleoside-diphosphate kinase: ndk.

De novo pyrimidine biosynthesis, glutamine (+ PRPP) => UMP (module M00051, partly present):
(1) L-Glutamine => Carbamoyl phosphate. 2 ATP + L-Glutamine + HCO3- + H2O <=> 2 ADP + Orthophosphate + L-Glutamate + Carbamoyl phosphate (R00575, EC 6.3.5.5). Catalysed by carbamoyl-phosphate synthase large subunit: carB (QSV55_04645); carbamoyl-phosphate synthase small subunit: carA (QSV55_04640).
(2) Carbamoyl phosphate => N-Carbamoyl-L-aspartate. Reaction R01397.
(3) N-Carbamoyl-L-aspartate <=> (S)-Dihydroorotate. Reaction R01993.
(4) (S)-Dihydroorotate <=> Orotate. (S)-Dihydroorotate + Fumarate <=> Orotate + Succinate (R01867, EC 1.3.98.1). Catalysed by dihydroorotate dehydrogenase (fumarate): QSV55_00170.
(5) Orotate + 5-Phospho-alpha-D-ribose 1-diphosphate <=> Orotidine 5'-phosphate. Orotidine 5'-phosphate + Diphosphate <=> Orotate + 5-Phospho-alpha-D-ribose 1-diphosphate (R01870, EC 2.4.2.10). Catalysed by orotate phosphoribosyltransferase: pyrE (QSV55_00175), pyrE (QSV55_04665).
(6) Orotidine 5'-phosphate => UMP. Orotidine 5'-phosphate <=> UMP + CO2 (R00965, EC 4.1.1.23). Catalysed by orotidine-5'-phosphate decarboxylase: pyrF (QSV55_04660).

Pyrimidine deoxyribonucleotide biosynthesis, UDP => dTTP (module M00938, partly present):
(1) UDP => dUDP. Reaction R02018 (nrdE, nrdF), as in step 7 of module M00053.
(2) dUDP <=> dUTP. Reaction R02331 (ndk), as in step 8 of module M00053.
(3) dUTP => dUMP. Reaction R02100.
(4) dUMP => dTMP. Reaction R02101 or R06613.
(5) dTMP => dTDP. ATP + dTMP <=> ADP + dTDP (R02094, EC 2.7.4.9). Catalysed by dTMP kinase: tmk (QSV55_11130).
(6) dTDP <=> dTTP. ATP + dTDP <=> ADP + dTTP (R02093, EC 2.7.4.6). Catalysed by nucleoside-diphosphate kinase: ndk.

Pyrimidine ribonucleotide biosynthesis, UMP => UDP/UTP,CDP/CTP (module M00052, partly present):
(1) UMP <=> UDP. ATP + UMP <=> ADP + UDP (R00158, EC 2.7.4.22). Catalysed by uridylate kinase: pyrH (QSV55_05085).
(2) UDP <=> UTP. ATP + UDP <=> ADP + UTP (R00156, EC 2.7.4.6). Catalysed by nucleoside-diphosphate kinase: ndk.
(3) UTP => CTP. Reaction R00571 or R00573.
(4) CTP <=> CDP. ATP + CDP <=> ADP + CTP (R00570, EC 2.7.4.6). Catalysed by nucleoside-diphosphate kinase: ndk.

Further reactions:
Uracil => UMP. UMP + Diphosphate <=> Uracil + 5-Phospho-alpha-D-ribose 1-diphosphate (R00966, EC 2.4.2.9). Catalysed by uracil phosphoribosyltransferase: upp (QSV55_10150); pyrimidine operon attenuation protein / uracil phosphoribosyltransferase: pyrR (QSV55_04620).
Uridine => UMP. ATP + Uridine <=> ADP + UMP (R00964, EC 2.7.1.48). Catalysed by uridine kinase: udk (QSV55_06820).
Uridine => UMP. UTP + Uridine <=> UDP + UMP (R00967). Catalysed by uridine kinase: udk.
Uridine => UMP. GTP + Uridine <=> GDP + UMP (R00968, EC 2.7.1.48). Catalysed by uridine kinase: udk.
Uridine => UMP. ITP + Uridine <=> IDP + UMP (R00970). Catalysed by uridine kinase: udk.
Uridine <=> Uracil. Uridine + Orthophosphate <=> Uracil + alpha-D-Ribose 1-phosphate (R01876, EC 2.4.2.2). Catalysed by pyrimidine-nucleoside phosphorylase: QSV55_10320.
Uridine => UMP. dGTP + Uridine <=> dGDP + UMP (R01880). Catalysed by uridine kinase: udk.
Uridine => UMP. dTTP + Uridine <=> dTDP + UMP (R02097). Catalysed by uridine kinase: udk.
Uridine => UMP. dCTP + Uridine <=> dCDP + UMP (R02327). Catalysed by uridine kinase: udk.
Uridine => UMP. dUTP + Uridine <=> dUDP + UMP (R02332). Catalysed by uridine kinase: udk.
dUMP => dUDP. ATP + dUMP <=> ADP + dUDP (R02098, EC 2.7.4.9). Catalysed by dTMP kinase: tmk.
Deoxyuridine => dUMP. ATP + Deoxyuridine <=> ADP + dUMP (R02099, EC 2.7.1.21). Catalysed by thymidine kinase: QSV55_10190.
Deoxyuridine <=> Uracil. Deoxyuridine + Orthophosphate <=> Uracil + 2-Deoxy-D-ribose 1-phosphate (R02484, EC 2.4.2.2). Catalysed by pyrimidine-nucleoside phosphorylase: QSV55_10320.
Thymidine => dTMP. ATP + Thymidine <=> ADP + dTMP (R01567, EC 2.7.1.21). Catalysed by thymidine kinase: QSV55_10190.
Thymidine <=> Thymine + 2-Deoxy-D-ribose 1-phosphate. Thymidine + Orthophosphate <=> Thymine + 2-Deoxy-D-ribose 1-phosphate (R01570, EC 2.4.2.2). Catalysed by pyrimidine-nucleoside phosphorylase: QSV55_10320.
Cytosine <=> Cytidine. Cytidine + Orthophosphate <=> Cytosine + alpha-D-Ribose 1-phosphate (R02296, EC 2.4.2.2). Catalysed by pyrimidine-nucleoside phosphorylase: QSV55_10320.
Cytidine => CMP. ATP + Cytidine <=> ADP + CMP (R00513, EC 2.7.1.48). Catalysed by uridine kinase: udk.
Cytidine => CMP. UTP + Cytidine <=> UDP + CMP (R00516). Catalysed by uridine kinase: udk.
CMP <=> CDP. ATP + CMP <=> ADP + CDP (R00512, EC 2.7.4.25). Catalysed by CMP/dCMP kinase: cmk (QSV55_06130).
Deoxycytidine => dCMP. ATP + Deoxycytidine <=> ADP + dCMP (R01666, EC 2.7.1.74). Catalysed by deoxyadenosine/deoxycytidine kinase: QSV55_10610.
dCMP <=> dCDP. ATP + dCMP <=> ADP + dCDP (R01665, EC 2.7.4.25). Catalysed by CMP/dCMP kinase: cmk.
2'-Deoxy-5-hydroxymethylcytidine-5'-diphosphate => 2'-Deoxy-5-hydroxymethylcytidine-5'-triphosphate. 2'-Deoxy-5-hydroxymethylcytidine-5'-diphosphate + ATP <=> 2'-Deoxy-5-hydroxymethylcytidine-5'-triphosphate + ADP (R00139, EC 2.7.4.6). Catalysed by nucleoside-diphosphate kinase: ndk.
Deoxycytidine => Deoxyuridine. Deoxycytidine + H2O <=> Deoxyuridine + Ammonia (R02485, EC 3.5.4.5). Catalysed by cytidine deaminase: cdd (QSV55_06625).
Cytidine => CMP. GTP + Cytidine <=> GDP + CMP (R00517, EC 2.7.1.48). Catalysed by uridine kinase: udk.
Cytidine => CMP. dATP + Cytidine <=> dADP + CMP (R01548). Catalysed by uridine kinase: udk.
Cytidine => Uridine. Cytidine + H2O <=> Uridine + Ammonia (R01878, EC 3.5.4.5). Catalysed by cytidine deaminase: cdd.
Cytidine => CMP. dGTP + Cytidine <=> dGDP + CMP (R02091). Catalysed by uridine kinase: udk.
Cytidine => CMP. dCTP + Cytidine <=> dCDP + CMP (R02371). Catalysed by uridine kinase: udk.
Cytidine => CMP. dUTP + Cytidine <=> dUDP + CMP (R02372). Catalysed by uridine kinase: udk.
2',3'-Cyclic UMP => 3'-UMP. 2',3'-Cyclic UMP + H2O <=> 3'-UMP (R03538, EC 3.1.4.16). Catalysed by 2',3'-cyclic-nucleotide 2'-phosphodiesterase: QSV55_05260.
2',3'-Cyclic CMP => 3'-CMP. 2',3'-Cyclic CMP + H2O <=> 3'-CMP (R03929, EC 3.1.4.16). Catalysed by 2',3'-cyclic-nucleotide 2'-phosphodiesterase: QSV55_05260.

Modules complete in this genome:
Deoxyribonucleotide biosynthesis, ADP/GDP/CDP/UDP => dATP/dGTP/dCTP/dUTP (M00053)
